# Monobactam biosynthesis - Sphingomonas nostoxanthinifaciens
KEGG pathway snos00261
Organism: Sphingomonas nostoxanthinifaciens (Prokaryotes > Bacteria > Alphaproteobacteria > Sphingomonas)
Derived from the reference map by orthology, which does not show that the pathway is active here.
Only part of this genome's gene assignments is listed here.
Class: Metabolism > Biosynthesis of other secondary metabolites

Monobactams are beta-lactam antibiotics containing a monocyclic beta-lactam nucleus, which is structurally different from penicillin and cephalosporin core structures with another fused ring. This diagram shows biosynthesis of nocardicin A, a naturally occurring monobactam, via the pentapeptide formed by condensation of L-4-hydroxyphenylglycine (L-pHPG), L-arginine and L-serine. Other naturally occurring monobactams are also shown but the biosynthetic pathway is not yet fully characterized. Sulfazecin and other 3-aminomonobactamic acid derivatives are derived from serine or threonine, and tabtoxinine-beta-lactam is a phytotoxin. Aztreonam, a synthetic monobactam originally isolated as SQ 26,180 from Chromobacterium violaceum, is the first clinically used monobactam.

## Reactions
Sulfate => Adenylyl sulfate. ATP + Sulfate <=> Diphosphate + Adenylyl sulfate (R00529, EC 2.7.7.4). Catalysed by bifunctional enzyme CysN/CysC: cysN (K8P63_01430); sulfate adenylyltransferase subunit 2: cysD (K8P63_01425).
(2S,4S)-4-Hydroxy-2,3,4,5-tetrahydrodipicolinate => 2,3,4,5-Tetrahydrodipicolinate. 2,3,4,5-Tetrahydrodipicolinate + NAD+ + H2O <=> (2S,4S)-4-Hydroxy-2,3,4,5-tetrahydrodipicolinate + NADH + H+ (R04198, EC 1.17.1.8). Catalysed by 4-hydroxy-tetrahydrodipicolinate reductase: dapB (K8P63_03000).
(2S,4S)-4-Hydroxy-2,3,4,5-tetrahydrodipicolinate => 2,3,4,5-Tetrahydrodipicolinate. 2,3,4,5-Tetrahydrodipicolinate + NADP+ + H2O <=> (2S,4S)-4-Hydroxy-2,3,4,5-tetrahydrodipicolinate + NADPH + H+ (R04199, EC 1.17.1.8). Catalysed by 4-hydroxy-tetrahydrodipicolinate reductase: dapB.
